L-methionine biosynthesis via de novo pathway in Alteraurantiacibacter aestuarii

Class: Amino-acid biosynthesis. Proteins placed by automatic annotation (unreviewed entries).

Sub-pathway: L-homocysteine from O-succinyl-L-homoserine
Step 1 of 1. Genes: metZ (GRI32_03700, A0A844ZQF1)
  O-succinyl-L-homoserine + hydrogen sulfide = L-homocysteine + succinate [RHEA:27826]

Sub-pathway: L-homoserine from L-aspartate
Step 1 of 3: aspartate kinase (EC 2.7.2.4). Genes: GRI32_06030 (A0A844ZL47)
  L-aspartate + ATP = 4-phospho-L-aspartate + ADP [RHEA:23776]
Step 2 of 3: aspartate-semialdehyde dehydrogenase (EC 1.2.1.11). Genes: asd (GRI32_02895, A0A844ZKZ5)
  L-aspartate 4-semialdehyde + phosphate + NADP(+) = 4-phospho-L-aspartate + NADPH + H(+) [RHEA:24284]

Sub-pathway: O-acetyl-L-homoserine from L-homoserine
Step 1 of 1: homoserine O-acetyltransferase (EC 2.3.1.31). Genes: metXA (GRI32_00750, A0A844ZHF2)
  L-homoserine + acetyl-CoA = O-acetyl-L-homoserine + CoA [RHEA:13701]

Not placed at a step:
Other members. Genes: GRI32_08215 (A0A844ZME5)
